Lysine degradation - Trypanosoma brucei brucei
KEGG pathway tbr00310
Organism: Trypanosoma brucei brucei (Eukaryotes > Protists > Euglenozoa > Kinetoplasts)
Derived from the reference map by orthology, which does not show that the pathway is active here.
Class: Metabolism > Amino acid metabolism

Reactions
* 5-Oxopentanoate <=> Glutarate. 5-Oxopentanoate + NAD+ + H2O <=> Glutarate + NADH + H+ (R02401, EC 1.2.1.20). Catalysed by succinate-semialdehyde dehydrogenase / glutarate-semialdehyde dehydrogenase: Tb10.70.0630.
* Crotonoyl-CoA => (S)-3-Hydroxybutanoyl-CoA. (S)-3-Hydroxybutanoyl-CoA <=> Crotonoyl-CoA + H2O (R03026, EC 4.2.1.17). Catalysed by enoyl-CoA hydratase: Tb927.3.4850.
* [Dihydrolipoyllysine-residue succinyltransferase] S-glutaryldihydrolipoyllysine => Glutaryl-CoA. Glutaryl-CoA + Enzyme N6-(dihydrolipoyl)lysine <=> CoA + [Dihydrolipoyllysine-residue succinyltransferase] S-glutaryldihydrolipoyllysine (R02571, EC 2.3.1.61). Catalysed by 2-oxoglutarate dehydrogenase E2 component (dihydrolipoamide succinyltransferase): Tb11.01.3550.
* Enzyme N6-(dihydrolipoyl)lysine => Enzyme N6-(lipoyl)lysine. Enzyme N6-(dihydrolipoyl)lysine + NAD+ <=> Enzyme N6-(lipoyl)lysine + NADH + H+ (R07618, EC 1.8.1.4). Catalysed by dihydrolipoyl dehydrogenase: Tb11.01.8470, Tb927.3.4390, Tb927.4.5040, Tb927.8.7380.
* 4-Trimethylammoniobutanal => 4-Trimethylammoniobutanoate. 4-Trimethylammoniobutanal + NAD+ + H2O <=> 4-Trimethylammoniobutanoate + NADH + H+ (R03283, EC 1.2.1.3). Catalysed by aldehyde dehydrogenase (NAD+): Tb927.6.3050.

Compounds on the reference map, across all species
Acetyl-CoA; 2-Oxoglutarate; Glycine; Succinate; L-Lysine; Thiamin diphosphate; Butanoyl-CoA; Acetoacetate; 2-Oxoadipate; Acetoacetyl-CoA; L-Pipecolate; 5-Aminopentanoate; N6-(L-1,3-Dicarboxypropyl)-L-lysine; (S)-2,3,4,5-Tetrahydropyridine-2-carboxylate; Carnitine; Glutarate; Glutaryl-CoA; D-Lysine; Crotonoyl-CoA; L-2-Aminoadipate; 5-Aminopentanamide; (R)-2-Hydroxyglutarate; (3S)-3,6-Diaminohexanoate; (S)-3-Hydroxybutanoyl-CoA; 4-Trimethylammoniobutanal; 4-Trimethylammoniobutanoate; (3S,5S)-3,5-Diaminohexanoate; Procollagen 5-hydroxy-L-lysine; (3S)-3-Hydroxy-N6,N6,N6-trimethyl-L-lysine; Cadaverine; Protein lysine; N6-Acetyl-L-lysine; 5-Acetamidopentanoate; (S)-2-Hydroxyglutarate; 6-Amino-2-oxohexanoate; 5-Oxopentanoate; 5-Phosphooxy-L-lysine; (S)-5-Amino-3-oxohexanoic acid; N6,N6,N6-Trimethyl-L-lysine; D-Lysopine; L-2-Aminoadipate 6-semialdehyde; Delta1-Piperideine-2-carboxylate; 5-(D-Galactosyloxy)-L-lysine-procollagen; (2R,5S)-2,5-Diaminohexanoate; L-3-Aminobutyryl-CoA; Protein N6-methyl-L-lysine; Protein N6,N6-dimethyl-L-lysine; Protein N6,N6,N6-trimethyl-L-lysine; 6-Acetamido-2-oxohexanoate; 2-Amino-5-oxohexanoate; [Dihydrolipoyllysine-residue succinyltransferase] S-glutaryldihydrolipoyllysine; 5-Aminopentanal; Enzyme N6-(lipoyl)lysine; Enzyme N6-(dihydrolipoyl)lysine; L-Hydroxylysine; 4-Carboxy-1-hydroxybutyryl-ThPP

Related pathways
* Citrate cycle (TCA cycle); Biotin metabolism
